# Solute transport > carrier-mediated transport > APC superfamily > borate transporter (BOR)

Organism: Glycine max
Source: MapMan bin assignment (MapMan store resource 533)

Genes assigned to this bin (14):
BOR2, glyma.01g055700, glyma.13g362600, glyma.15g136500, LOC100776705, LOC100782542, LOC100787412, LOC100792745, LOC100793554, LOC100795777, LOC100808880, LOC100809823, LOC100811184, LOC100815420

Identifier: 24.2.3.6
Parent bin: Solute transport > carrier-mediated transport > APC superfamily
